Nonribosomal peptide structures - Paraburkholderia sp. SOS3
KEGG pathway para01054
Organism: Paraburkholderia sp. SOS3 (Prokaryotes > Bacteria > Betaproteobacteria > Paraburkholderia)
Derived from the reference map by orthology, which does not show that the pathway is active here.
Class: Metabolism > Metabolism of terpenoids and polyketides

Genes
- BTO02_22765: aspartate racemase [K01779; EC 5.1.1.13]
- BTO02_31915: hypothetical protein [K01779; EC 5.1.1.13]

Compounds on the reference map, across all species
L-Serine; Viomycin; Bleomycin B2; Microcystin LR; Gramicidin S; Pristinamycin IA; Mycosubtilin; Tyrocidine; Fengycin; Surfactin; Lichenysin D; Iturin A; Bacillomycin D; Syringomycin; Bacitracin A; Aminomalonyl-[acp]; Colibactin
